Chromatin organisation > DNA methylation > RNA-directed DNA methylation (RdDM) pathway > RDR2-polymerase accessory protein (CLSY1/2)
Oryza sativa ssp. japonica, MapMan bin assignment (PLAZA 5.0)

Identifier: 12.5.1.10
Parent bin: Chromatin organisation > DNA methylation > RNA-directed DNA methylation (RdDM) pathway

Genes assigned to this bin (1):
- LOC4344376 (SNF2 domain-containing protein CLASSY 1)
